Organism: Anthoceros agrestis
Source: MapMan bin assignment (PLAZA 5.0)

Genes assigned to this bin (25):
AagrBONN_evm.TU.Sc2ySwM_117.1311, AagrBONN_evm.TU.Sc2ySwM_117.2174, AagrBONN_evm.TU.Sc2ySwM_117.3231, AagrBONN_evm.TU.Sc2ySwM_117.3233, AagrBONN_evm.TU.Sc2ySwM_117.3260, AagrBONN_evm.TU.Sc2ySwM_117.3413, AagrBONN_evm.TU.Sc2ySwM_117.3458, AagrBONN_evm.TU.Sc2ySwM_117.3465, AagrBONN_evm.TU.Sc2ySwM_117.3866, AagrBONN_evm.TU.Sc2ySwM_117.3965, AagrBONN_evm.TU.Sc2ySwM_228.1391, AagrBONN_evm.TU.Sc2ySwM_228.4525, AagrBONN_evm.TU.Sc2ySwM_344.1796, AagrBONN_evm.TU.Sc2ySwM_344.2322, AagrBONN_evm.TU.Sc2ySwM_344.2782, AagrBONN_evm.TU.Sc2ySwM_344.3341, AagrBONN_evm.TU.Sc2ySwM_344.3712, AagrBONN_evm.TU.Sc2ySwM_344.4172, AagrBONN_evm.TU.Sc2ySwM_344.4213, AagrBONN_evm.TU.Sc2ySwM_344.4620, AagrBONN_evm.TU.Sc2ySwM_344.5246, AagrBONN_evm.TU.Sc2ySwM_344.5370, AagrBONN_evm.TU.Sc2ySwM_362.2723, AagrBONN_evm.TU.Sc2ySwM_362.324, AagrBONN_evm.TU.Sc2ySwM_368.3175

MapMan bin: Enzyme classification > EC_2 transferases > EC_2.3 acyltransferase
Identifier: 50.2.3
Parent bin: Enzyme classification > EC_2 transferases
